Cellular respiration > oxidative phosphorylation > cytochrome c reductase complex > peptidase component MPP heterodimer > subunit beta
Ananas comosus, MapMan bin assignment (PLAZA 5.0)

Identifier: 2.4.3.3.2
Parent bin: Cellular respiration > oxidative phosphorylation > cytochrome c reductase complex > peptidase component MPP heterodimer

Genes assigned to this bin (2):
- LOC109717350 (probable mitochondrial-processing peptidase subunit beta, mitochondrial)
- LOC109721529 (probable mitochondrial-processing peptidase subunit beta, mitochondrial)
